# Ubiquitin mediated proteolysis - Anolis carolinensis (green anole)
KEGG pathway acs04120
Organism: Anolis carolinensis (green anole) (Eukaryotes > Animals > Reptiles > Squamata)
Derived from the reference map by orthology, which does not show that the pathway is active here.
Class: Genetic Information Processing > Folding, sorting and degradation

[Genes]
- ube2r2 (100563357): ubiquitin-conjugating enzyme E2 R [K02207; EC 2.3.2.23]
- cdc34 (100566204): ubiquitin-conjugating enzyme E2 R [K02207; EC 2.3.2.23]
- 100552469: ubiquitin-large subunit ribosomal protein L40e [K02927]
- uba52 (107982988): ubiquitin-large subunit ribosomal protein L40e [K02927]
- rps27a (100563195): ribosomal protein S27a [K02977]
- skp1 (100568037): S-phase kinase associated protein 1 [K03094]
- traf6 (100561211): TNF receptor associated factor 6 [K03175; EC 2.3.2.27]
- uba1 (100552704): ubiquitin like modifier activating enzyme 1 [K03178; EC 6.2.1.45]
- uba7 (100559247): ubiquitin like modifier activating enzyme 7 [K03178; EC 6.2.1.45]
- cul1 (100563024): cullin 1 [K03347]
- anapc1 (100560934): anaphase promoting complex subunit 1 [K03348]
- anapc2 (100561087): anaphase promoting complex subunit 2 [K03349]
- cdc27 (100564328): cell division cycle 27 [K03350]
- anapc4 (100566439): anaphase promoting complex subunit 4 [K03351]
- anapc5 (100556933): anaphase promoting complex subunit 5 [K03352]
- cdc16 (100561033): cell division cycle 16 [K03353]
- anapc7 (100561057): anaphase promoting complex subunit 7 [K03354]
- cdc23 (100558072): cell division cycle 23 [K03355]
- anapc10 (100552925): anaphase promoting complex subunit 10 [K03357]
- anapc11 (100564838): anaphase promoting complex subunit 11 [K03358]
- cdc26 (100559425): cell division cycle 26 [K03359]
- btrc (100555677): F-box and WD-40 domain protein 1/11 [K03362]
- fbxw11 (100566594): F-box and WD-40 domain protein 1/11 [K03362]
- cdc20 (100556314): cell division cycle 20 [K03363]
- rbx1 (100566553): ring-box 1 [K03868; EC 2.3.2.32]
- cul3 (100559387): cullin 3 [K03869]
- cul2 (100560323): cullin 2 [K03870]
- vhl (100560920): von Hippel-Lindau disease tumor supressor [K03871]
- eloc (100561237): elongin C [K03872]
- elob (100562302): elongin B [K03873]
- skp2 (100564206): S-phase kinase associated protein 2 [K03875]
- map3k1 (100561745): mitogen-activated protein kinase kinase kinase 1 [K04416; EC 2.7.11.25]
- siah1 (100555807): siah E3 ubiquitin protein ligase 1 [K04506; EC 2.3.2.27]
- ube2l3 (100555355): ubiquitin-conjugating enzyme E2 L3 [K04552; EC 2.3.2.23]
- ube2l6 (100557213): ubiquitin-conjugating enzyme E2 L3 [K04552; EC 2.3.2.23]
- ube2j2 (100554328): ubiquitin-conjugating enzyme E2 J2 [K04554; EC 2.3.2.23]
- ube2g2 (100564115): ubiquitin-conjugating enzyme E2 G2 [K04555; EC 2.3.2.23]
- prkn (100559435): parkin RBR E3 ubiquitin protein ligase [K04556; EC 2.3.2.31]
- ube2k (100564059): ubiquitin-conjugating enzyme (huntingtin interacting protein 2) [K04649; EC 2.3.2.23]
- smurf2 (100552537): SMAD specific E3 ubiquitin protein ligase 2 [K04678; EC 2.3.2.26]
- smurf1 (100556808): SMAD specific E3 ubiquitin protein ligase 1 [K04678; EC 2.3.2.26]
- socs1 (100560891): suppressor of cytokine signaling 1 [K04694]
- 100560082: suppressor of cytokine signaling 3 [K04696]
- socs3 (100564374): suppressor of cytokine signaling 3 [K04696]
- pias1 (100560795): E3 SUMO-protein ligase PIAS1 [K04706; EC 2.3.2.-]
- cbl (100568145): Cbl proto-oncogene [K04707; EC 2.3.2.27]
- xiap (100557644): X-linked inhibitor of apoptosis [K04725; EC 2.3.2.27]
- wwp2 (100561726): NEDD4-like E3 ubiquitin-protein ligase WWP2 [K05630; EC 2.3.2.26]
- itch (100567001): itchy E3 ubiquitin protein ligase [K05632; EC 2.3.2.26]
- wwp1 (100558141): WW domain containing E3 ubiquitin protein ligase 1 [K05633; EC 2.3.2.26]
- mdm2 (100556723): MDM2 proto-oncogene [K06643; EC 2.3.2.27]
- ube2c (103282291): ubiquitin-conjugating enzyme E2 C [K06688; EC 2.3.2.23]
- ube2d1 (100560343): ubiquitin-conjugating enzyme E2 D [K06689; EC 2.3.2.23]
- ube2d2 (100563532): ubiquitin-conjugating enzyme E2 D [K06689; EC 2.3.2.23]
- 100558177: rho-related BTB domain-containing protein 2 [K07868]
- rhobtb1 (100562439): Rho related BTB domain containing 1 [K07868]
- rhobtb2 (100567103): Rho related BTB domain containing 2 [K07868]
- mid1 (100556113): midline 1 [K08285; EC 2.3.2.27]
- ubb (100552299): ubiquitin C [K08770]
- stub1 (100565148): STIP1 homology and U-box containing protein 1 [K09561; EC 2.3.2.27]
- fbxo2 (100556421): F-box protein 2 [K10099]
- ddb2 (100554400): damage specific DNA binding protein 2 [K10140]
- cop1 (100553769): ring finger and WD repeat domain 2 [K10143; EC 2.3.2.27]
- fbxw7 (100554110): F-box and WD repeat domain containing 7 [K10260]
- 100559698: F-box/WD repeat-containing protein 7 [K10260]
- fbxw8 (100561838): F-box and WD-40 domain protein 8 [K10264]
- fbxo4 (100566086): F-box protein 4 [K10291]
- klhl13 (100564541): kelch-like protein 9/13 [K10447]
- 103281814: kelch-like protein 9/13 [K10447]
- keap1 (100568087): kelch-like protein 19 [K10456]
- ercc8 (100554473): ERCC excision repair 8, CSA ubiquitin ligase complex subunit [K10570]
- det1 (100565065): de-etiolated-1 [K10571]
- ube2a (100564033): ubiquitin conjugating enzyme E2 A [K10573; EC 2.3.2.23]
- ube2b (100551860): ubiquitin conjugating enzyme E2 B [K10574; EC 2.3.2.23]
- ube2g1 (100555558): ubiquitin-conjugating enzyme E2 G1 [K10575; EC 2.3.2.23]
- ube2h (100558632): ubiquitin-conjugating enzyme E2 H [K10576; EC 2.3.2.23]
- ube2i (100560154): ubiquitin-conjugating enzyme E2 I [K10577]
- ube2j1 (100559233): ubiquitin-conjugating enzyme E2 J1 [K10578; EC 2.3.2.23]
- ube2m (100561385): ubiquitin-conjugating enzyme E2 M [K10579; EC 2.3.2.34]
- ube2n (100560649): ubiquitin conjugating enzyme E2 N [K10580; EC 2.3.2.23]
- ube2o (100552973): ubiquitin-conjugating enzyme E2 O [K10581; EC 2.3.2.24]
- ube2ql1 (100562690): ubiquitin-conjugating enzyme E2 Q [K10582; EC 2.3.2.23]
- ube2s (100555424): ubiquitin-conjugating enzyme E2 S [K10583; EC 2.3.2.23]
- ube2u (100559924): ubiquitin-conjugating enzyme E2 U [K10584; EC 2.3.2.23]
- ube2z (100552398): ubiquitin-conjugating enzyme E2 Z [K10585; EC 2.3.2.23]
- birc6 (100555646): baculoviral IAP repeat containing 6 [K10586; EC 2.3.2.23]
- ube3a (100566357): ubiquitin-protein ligase E3 A [K10587; EC 2.3.2.26]
- ube3c (100555273): ubiquitin-protein ligase E3 C [K10589; EC 2.3.2.26]
- trip12 (100558135): E3 ubiquitin-protein ligase TRIP12 [K10590; EC 2.3.2.26]
- nedd4 (100560808): neural precursor cell expressed, developmentally down-regulated 4, E3 ubiquitin protein ligase [K10591; EC 2.3.2.26]
- 103282707: E3 ubiquitin-protein ligase NEDD4 [K10591; EC 2.3.2.26]
- huwe1 (100563451): E3 ubiquitin-protein ligase HUWE1 [K10592; EC 2.3.2.26]
- ubr5 (100552780): E3 ubiquitin-protein ligase EDD1 [K10593; EC 2.3.2.26]
- herc2 (100566865): HECT and RLD domain containing E3 ubiquitin protein ligase 2 [K10595; EC 2.3.2.26]
- ube4a (100560942): ubiquitin conjugation factor E4 A [K10596; EC 2.3.2.27]
- ube4b (100559815): ubiquitin conjugation factor E4 B [K10597; EC 2.3.2.27]
- ppil2 (100556268): peptidylprolyl isomerase like 2 [K10598; EC 5.2.1.8]
- prpf19 (100567086): pre-mRNA processing factor 19 [K10599; EC 2.3.2.27]
- syvn1 (100559426): E3 ubiquitin-protein ligase synoviolin [K10601; EC 2.3.2.27]
- nhlrc1 (100552850): E3 ubiquitin-protein ligase NHLRC1 [K10602; EC 2.3.2.27]
- aire (103278236): autoimmune regulator [K10603]
- mgrn1 (100559814): E3 ubiquitin-protein ligase MGRN1 [K10604; EC 2.3.2.27]
- brca1 (100553919): BRCA1, DNA repair associated [K10605; EC 2.3.2.27]
- fancl (100566011): Fanconi anemia complementation group L [K10606; EC 2.3.2.27]
- trim32 (100561195): tripartite motif-containing protein 32 [K10607; EC 2.3.2.27]
- trim37 (100553676): tripartite motif-containing protein 37 [K10608; EC 2.3.2.27]
- cul4a (100559251): cullin 4A [K10609]
- cul4b (100564485): cullin 4B [K10609]
- ddb1 (100567601): damage specific DNA binding protein 1 [K10610]
- rnf7 (100557348): RING-box protein 2 [K10611]
- cul5 (100560291): cullin 5 [K10612]
- herc3 (100563151): E3 ubiquitin-protein ligase HERC3 [K10614; EC 2.3.2.26]
- herc4 (100561842): E3 ubiquitin-protein ligase HERC4 [K10615; EC 2.3.2.26]
- sae1 (100563027): ubiquitin-like 1-activating enzyme E1 A [K10684; EC 6.2.1.45]
- uba2 (100554717): ubiquitin-like 1-activating enzyme E1 B [K10685; EC 6.2.1.45]
- uba3 (100566540): NEDD8-activating enzyme E1 [K10686; EC 6.2.1.64]
- ube2f (100559377): ubiquitin-conjugating enzyme E2 F [K10687; EC 2.3.2.34]
- ube2w (100561037): ubiquitin-conjugating enzyme E2 W [K10688; EC 2.3.2.23, 2.3.2.25]
- uba6 (100565511): ubiquitin-activating enzyme E1-like protein 2 [K10699; EC 6.2.1.45]
- anapc13 (100562213): anaphase promoting complex subunit 13 [K12456]
- nedd4l (100557964): neural precursor cell expressed, developmentally down-regulated 4-like, E3 ubiquitin protein ligase [K13305; EC 2.3.2.26]
- birc2 (100554030): baculoviral IAP repeat containing 2 [K16060]
- birc7 (100560580): baculoviral IAP repeat containing 7 [K16061]
- pias2 (100565282): E3 SUMO-protein ligase PIAS2 [K16063; EC 2.3.2.-]
- pias3 (100552759): E3 SUMO-protein ligase PIAS3 [K16064; EC 2.3.2.-]
- ube2e3 (100552613): ubiquitin-conjugating enzyme E2 E [K20217; EC 2.3.2.23]
- ube2e1 (100567805): ubiquitin-conjugating enzyme E2 E [K20217; EC 2.3.2.23]
- ube2e2 (100568135): ubiquitin-conjugating enzyme E2 E [K20217; EC 2.3.2.23]
- cblb (100561034): Cbl proto-oncogene B [K22517; EC 2.3.2.27]
- cblc (100552102): E3 ubiquitin-protein ligase CBL-like [K22518; EC 2.3.2.27]
- anapc15 (100565539): anaphase promoting complex subunit 15 [K25228]
- anapc16 (100564116): anaphase promoting complex subunit 16 [K25229]
